Phytohormone action > signalling peptides > NCRP (non-cysteine-rich-peptide) category > phytosulfokine activity
Lonicera japonica, MapMan bin assignment (PLAZA 5.0)

Identifier: 11.10.1.2
Parent bin: Phytohormone action > signalling peptides > NCRP (non-cysteine-rich-peptide) category
Child terms with annotated genes: Phytohormone action > signalling peptides > NCRP (non-cysteine-rich-peptide) category > phytosulfokine activity > pythosulfokine precursor polypeptide (PSK) (2); Phytohormone action > signalling peptides > NCRP (non-cysteine-rich-peptide) category > phytosulfokine activity > pythosulfokine peptide receptor (PSKR) (4)

Phytohormone action > signalling peptides > NCRP (non-cysteine-rich-peptide) category > phytosulfokine activity > pythosulfokine precursor polypeptide (PSK) (2):
Lj7A111T6 Lj4A164T42

Phytohormone action > signalling peptides > NCRP (non-cysteine-rich-peptide) category > phytosulfokine activity > pythosulfokine peptide receptor (PSKR) (4):
Lj3C853T11, Lj6P724T15, Lj8P154T57, Lj9A144T49
